# Sulfur relay system - Sneathia vaginalis
KEGG pathway sns04122
Organism: Sneathia vaginalis (Prokaryotes > Bacteria > Fusobacteriota > Sneathia)
Projected from a reference pathway through KEGG orthologs, so not all of it need apply to this organism.
Class: Genetic Information Processing > Folding, sorting and degradation

Ubiquitin and ubiquitin-like proteins (Ubls) are signalling messengers that control many cellular functions, such as cell proliferation, apoptosis, and DNA repair. It is suggested that Ub-protein modification evolved from prokaryotic sulfurtransfer systems. Molybdenum cofactor (Moco) and thiamin are sulfur-containing cofactors whose biosynthesis includes a key sulfur transfer step that uses unique sulfur carrier proteins, MoaD and ThiS. Ubiquitin, MoaD, and ThiS are all structurally related proteins whose C-termini are activated through adenylation by homologous E1-like enzymes. s2T biosynthesis may share similar chemistry with Moco and thiamin synthesis. In Saccharomyces cerevisiae, Urm1 and Uba4 function as part of a ubl protein conjugation system, though they have sequence homology to bacterial sulfur-transfer enzymes and the ability to function in sulfur transfer.

[Interactions and regulation (reference wiring, genes placed by orthology)]
- Key: -> activation, -| inhibition, => induced expression, =| repressed expression, --- binding, -+- dissociation, ..> indirect effect, -/- lost interaction, ... state change.
- VC03_01625 [iscS]/VC03_04660 [iscS] -> VC03_01355 [thiI]

[Genes]
- VC03_01625: hypothetical protein [K04487; EC 2.8.1.7]
- VC03_04660: hypothetical protein [K04487; EC 2.8.1.7]
- VC03_06135: thiouridylase [K00566; EC 2.8.1.13]
- VC03_00900: thiouridylase [K00566; EC 2.8.1.13]
- VC03_01355: thiamine biosynthesis protein ThiI [K03151; EC 2.8.1.4]
